# Lipoic acid metabolism - Akkermansia muciniphila
KEGG pathway amu00785
Organism: Akkermansia muciniphila (Prokaryotes > Bacteria > Verrucomicrobiota > Akkermansia)
Derived from the reference map by orthology, which does not show that the pathway is active here.
Class: Metabolism > Metabolism of cofactors and vitamins

Lipoic acid biosynthesis, plants and bacteria, octanoyl-ACP => dihydrolipoyl-E2/H (module M00881, complete in this genome):
Step 1: Octanoyl-[acp] => [Lipoyl-carrier protein E2]-N6-octanoyl-L-lysine. Octanoyl-[acp] + Lipoyl-carrier protein E2 <=> [Lipoyl-carrier protein E2]-N6-octanoyl-L-lysine + Acyl-carrier protein (R12427, EC 2.3.1.181). Catalysed by lipoyl(octanoyl) transferase: Amuc_0665.
Step 2: [Lipoyl-carrier protein E2]-N6-octanoyl-L-lysine => Enzyme N6-(dihydrolipoyl)lysine. [Lipoyl-carrier protein E2]-N6-octanoyl-L-lysine + [Fe-S] cluster scaffold protein carrying a [4Fe-4S]2+ cluster + 2 S-Adenosyl-L-methionine + 2 Reduced [2Fe-2S] ferredoxin + 8 H+ <=> Enzyme N6-(dihydrolipoyl)lysine + [Fe-S] cluster scaffold protein + 2 Hydrogen sulfide + 4 Fe2+ + 2 L-Methionine + 2 5'-Deoxyadenosine + 2 Oxidized [2Fe-2S] ferredoxin (R12423, EC 2.8.1.8). Catalysed by lipoyl synthase: Amuc_1092.
Step 3: From the substrate of step 1: Octanoyl-[acp] => [Glycine cleavage system H]-N6-octanoyl-L-lysine. Octanoyl-[acp] + Glycine cleavage system H <=> [Glycine cleavage system H]-N6-octanoyl-L-lysine + Acyl-carrier protein (R12428, EC 2.3.1.181). Catalysed by lipoyl(octanoyl) transferase: Amuc_0665; lipoyl(octanoyl) transferase: Amuc_1526.
Step 4: [Glycine cleavage system H]-N6-octanoyl-L-lysine => Dihydrolipoylprotein. [Glycine cleavage system H]-N6-octanoyl-L-lysine + [Fe-S] cluster scaffold protein carrying a [4Fe-4S]2+ cluster + 2 S-Adenosyl-L-methionine + 2 Reduced [2Fe-2S] ferredoxin + 8 H+ <=> Dihydrolipoylprotein + [Fe-S] cluster scaffold protein + 2 Hydrogen sulfide + 4 Fe2+ + 2 L-Methionine + 2 5'-Deoxyadenosine + 2 Oxidized [2Fe-2S] ferredoxin (R12424, EC 2.8.1.8). Catalysed by lipoyl synthase: Amuc_1092.

Glycine cleavage system (module M00621, complete in this genome):
Step 1: Glycine + Lipoylprotein <=> [Protein]-S8-aminomethyldihydrolipoyllysine + CO2 (R03425, EC 1.4.4.2). Catalysed by glycine cleavage system P protein (glycine dehydrogenase): Amuc_0448.
Step 2: [Protein]-S8-aminomethyldihydrolipoyllysine + Tetrahydrofolate <=> Dihydrolipoylprotein + 5,10-Methylenetetrahydrofolate + Ammonia (R04125, EC 2.1.2.10). Catalysed by glycine cleavage system T protein (aminomethyltransferase): Amuc_0446.
Step 3: Dihydrolipoylprotein <=> Lipoylprotein. Dihydrolipoylprotein + NAD+ <=> Lipoylprotein + NADH + H+ (R03815, EC 1.8.1.4). Catalysed by dihydrolipoyl dehydrogenase: Amuc_1689.
Step 4: From the substrate of step 2: Glycine + Tetrahydrofolate => Ammonia + 5,10-Methylenetetrahydrofolate. Glycine + Tetrahydrofolate + NAD+ <=> 5,10-Methylenetetrahydrofolate + Ammonia + CO2 + NADH + H+ (R01221, EC 1.4.1.27). Catalysed by glycine cleavage system P protein (glycine dehydrogenase): Amuc_0448; dihydrolipoyl dehydrogenase: Amuc_1689; glycine cleavage system T protein (aminomethyltransferase): Amuc_0446; glycine cleavage system H protein: Amuc_0447.

Further reactions:
  Enzyme N6-(dihydrolipoyl)lysine <=> Enzyme N6-(lipoyl)lysine. Enzyme N6-(dihydrolipoyl)lysine + NAD+ <=> Enzyme N6-(lipoyl)lysine + NADH + H+ (R07618, EC 1.8.1.4). Catalysed by dihydrolipoyl dehydrogenase: Amuc_1689.
  2-Oxoglutarate + Thiamin diphosphate => 3-Carboxy-1-hydroxypropyl-ThPP. 2-Oxoglutarate + Thiamin diphosphate <=> 3-Carboxy-1-hydroxypropyl-ThPP + CO2 (R00621, EC 1.2.4.2). Catalysed by 2-oxoglutarate dehydrogenase E1 component: Amuc_1693.
  3-Carboxy-1-hydroxypropyl-ThPP + Enzyme N6-(lipoyl)lysine <=> [Dihydrolipoyllysine-residue succinyltransferase] S-succinyldihydrolipoyllysine + Thiamin diphosphate (R03316, EC 1.2.4.2). Catalysed by 2-oxoglutarate dehydrogenase E1 component: Amuc_1693.
  [Dihydrolipoyllysine-residue succinyltransferase] S-glutaryldihydrolipoyllysine => Enzyme N6-(dihydrolipoyl)lysine + Glutaryl-CoA. Glutaryl-CoA + Enzyme N6-(dihydrolipoyl)lysine <=> CoA + [Dihydrolipoyllysine-residue succinyltransferase] S-glutaryldihydrolipoyllysine (R02571, EC 2.3.1.61). Catalysed by 2-oxoglutarate dehydrogenase E2 component (dihydrolipoamide succinyltransferase): Amuc_1692.
  [Dihydrolipoyllysine-residue succinyltransferase] S-succinyldihydrolipoyllysine => Succinyl-CoA + Enzyme N6-(dihydrolipoyl)lysine. Succinyl-CoA + Enzyme N6-(dihydrolipoyl)lysine <=> CoA + [Dihydrolipoyllysine-residue succinyltransferase] S-succinyldihydrolipoyllysine (R02570, EC 2.3.1.61). Catalysed by 2-oxoglutarate dehydrogenase E2 component (dihydrolipoamide succinyltransferase): Amuc_1692.

Modules complete in this genome:
  Glycine cleavage system (M00621)
  Pyruvate oxidation, pyruvate => acetyl-CoA (M00307)
  Lipoic acid biosynthesis, plants and bacteria, octanoyl-ACP => dihydrolipoyl-E2/H (M00881)
